N(7)-methylguanine-tRNA biosynthesis in Alteromonas naphthalenivorans

Class: tRNA modification. Proteins placed by automatic annotation (unreviewed entries).

Member: tRNA (guanine(46)-N(7))-methyltransferase (EC 2.1.1.33). Genes: trmB (ambt_17070, F5Z5J3)
  guanosine(46) in tRNA + S-adenosyl-L-methionine = N(7)-methylguanosine(46) in tRNA + S-adenosyl-L-homocysteine [RHEA:42708]
